L-lysine degradation via saccharopine pathway in Lachnellula willkommii

Class: Amino-acid degradation. Proteins placed by automatic annotation (unreviewed entries).

Other members. Genes: KGD2 (LAWI1_G002963, A0A559M3Z3)
